DTDP-L-rhamnose biosynthesis in Taibaiella soli

Class: Carbohydrate biosynthesis. Proteins placed by automatic annotation (unreviewed entries).

Member: dTDP-4-dehydrorhamnose 3,5-epimerase (EC 5.1.3.13). Genes: rfbC (DN068_11655, A0A2W2BXC4)
  dTDP-4-dehydro-6-deoxy-alpha-D-glucose = dTDP-4-dehydro-beta-L-rhamnose [RHEA:16969]
Member: dTDP-4-dehydrorhamnose reductase (EC 1.1.1.133). Genes: DN068_06570 (A0A2W2BCR2)
  dTDP-beta-L-rhamnose + NADP(+) = dTDP-4-dehydro-beta-L-rhamnose + NADPH + H(+) [RHEA:21796]
